Organism: Selaginella moellendorffii
Source: MapMan bin assignment (PLAZA 5.0)

Subgroup 1 (1):
SMO367G0445

MapMan bin: Protein modification > lipidation > Cys-linked S-acylation
Identifier: 18.3.3
Parent bin: Protein modification > lipidation
Child terms with annotated genes: Protein modification > lipidation > Cys-linked S-acylation > protein S-acyltransferase (1)
